Oxidative Phosphorylation in Janibacter indicus CGMCC 1 12511
Subsystem of EMBL GEMs Janibacter indicus CGMCC 1 12511, a genome-scale metabolic model of Janibacter indicus CGMCC 1 12511. It holds 15 reactions and 27 genes.
The model file names no subsystems; reactions are grouped by the subsystem or pathway that their identifiers have in BiGG, VMH, KEGG or MetaCyc, so a group may be only a fragment of its pathway.

1. Cytochrome oxidase bd (ubiquinol-8: 2 protons) (CYTBD)
   2 H+ [cytosol] + 0.5 O2 [cytosol] + Ubiquinol-8 [cytosol] -> H2O [cytosol] + Ubiquinone-8 [cytosol] + 2 H+ [extracellular space]
   Genes: WP_084449821.1 and WP_084449822.1 and WP_084449823.1 and WP_084449824.1

2. Glucose dehydrogenase (ubiquinone-8 as acceptor) (periplasm) (GLCDpp)
   Ubiquinone-8 [cytosol] + D-Glucose [periplasm] + H2O [periplasm] -> Ubiquinol-8 [cytosol] + D-Gluconate [periplasm] + H+ [periplasm]
   Genes: WP_084450058.1

3. L-Lactate dehydrogenase (ubiquinone) (L_LACD2), EC 1.1.2.3
   L-Lactate + Ubiquinone-8 -> Pyruvate + Ubiquinol-8  (cytosol)
   Genes: WP_083546135.1 and WP_084450419.1 and WP_084450783.1

4. Pyruvate oxidase (POX)
   H2O + Pyruvate + Ubiquinone-8 -> Acetate + CO2 + Ubiquinol-8  (cytosol)
   Genes: WP_084449511.1

5. L-Lactate dehydrogenase (menaquinone) (L_LACD3), EC 1.1.2.3
   L-Lactate + Menaquinone 8 -> Menaquinol 8 + Pyruvate  (cytosol)
   Genes: WP_083546135.1 and WP_084450419.1 and WP_084450783.1

6. NADH dehydrogenase (menaquinone-8 & 0 protons) (NADH10)
   H+ + Menaquinone 8 + Nicotinamide adenine dinucleotide - reduced -> Menaquinol 8 + Nicotinamide adenine dinucleotide  (cytosol)
   Genes: WP_084449299.1

7. NADH dehydrogenase (ubiquinone-8 ) (NADH5)
   H+ + Nicotinamide adenine dinucleotide - reduced + Ubiquinone-8 -> Nicotinamide adenine dinucleotide + Ubiquinol-8  (cytosol)
   Genes: WP_084449299.1

8. NADPH Quinone Reductase (Ubiquinone-8) (NADPHQR2)
   H+ + Nicotinamide adenine dinucleotide phosphate - reduced + Ubiquinone-8 -> Nicotinamide adenine dinucleotide phosphate + Ubiquinol-8  (cytosol)
   Genes: WP_084450240.1

9. Nitrite Reductase (NADH) (NTRIR2x), EC 1.7.1.4
   5 H+ + 3 Nicotinamide adenine dinucleotide - reduced + Nitrite -> 2 H2O + 3 Nicotinamide adenine dinucleotide + Ammonium  (cytosol)
   Genes: (WP_084452209.1 and WP_084452211.1) or (WP_084451619.1 and WP_084452209.1 and WP_084452366.1)

10. QRr
   H+ + Nicotinamide adenine dinucleotide phosphate - reduced + Ubiquinone -> Nicotinamide adenine dinucleotide phosphate + Ubiquinol  (cytosol)
   Genes: WP_084449727.1

11. Thioredoxin reductase (NADPH) (TRDR), EC 1.8.1.9
   H+ + Nicotinamide adenine dinucleotide phosphate - reduced + Oxidized thioredoxin -> Nicotinamide adenine dinucleotide phosphate + Reduced thioredoxin  (cytosol)
   Genes: WP_084449694.1 or WP_084451011.1 or WP_084452185.1 or WP_084452335.1

12. CYO1a
   2 H+ [cytosol] + 2 Ferricytochrome c [cytosol] + Ubiquinol [cytosol] -> 2 H+ [extracellular space] + 2 Ferrocytochrome c C42H53FeN8O6S2 [cytosol] + Ubiquinone [cytosol]
   Genes: WP_084450474.1 and WP_084450475.1 and WP_084450476.1

13. CYO1b
   0.5 O2 + 2 Ferrocytochrome c C42H53FeN8O6S2 -> H2O + 2 Ferricytochrome c  (cytosol)
   Genes: WP_084450473.1 and WP_084450480.1 and WP_084450741.1 and WP_084451646.1

14. Dimethyl sulfoxide reductase (Demethylmenaquinol 8) (DMSOR2e)
   2-Demethylmenaquinol 8 [cytosol] + Dimethyl sulfoxide [extracellular space] -> 2-Demethylmenaquinone 8 [cytosol] + Dimethyl sulfide [extracellular space] + H2O [extracellular space]

15. NADH dehydrogenase (demethylmenaquinone-8 & 0 protons) (NADH9)
   2-Demethylmenaquinone 8 + H+ + Nicotinamide adenine dinucleotide - reduced -> 2-Demethylmenaquinol 8 + Nicotinamide adenine dinucleotide  (cytosol)
   Genes: WP_084449299.1